Tetrahydrofolate biosynthesis in Acrocarpospora corrugata

Class: Cofactor biosynthesis. Proteins placed by automatic annotation (unreviewed entries).

Sub-pathway: 2-amino-4-hydroxy-6-hydroxymethyl-7,8-dihydropteridine diphosphate from 7,8-dihydroneopterin triphosphate
Step 3 of 4: dihydroneopterin aldolase (EC 4.1.2.25). Genes: folB (Acor_77380, A0A5M3WBS1)
  7,8-dihydroneopterin = 6-hydroxymethyl-7,8-dihydropterin + glycolaldehyde [RHEA:10540]
Step 4 of 4: 2-amino-4-hydroxy-6-hydroxymethyldihydropteridine diphosphokinase (EC 2.7.6.3). Genes: Acor_77390 (A0A5M3WF24)
  6-hydroxymethyl-7,8-dihydropterin + ATP = (7,8-dihydropterin-6-yl)methyl diphosphate + AMP + H(+) [RHEA:11412]

Sub-pathway: 7,8-dihydrofolate from 2-amino-4-hydroxy-6-hydroxymethyl-7,8-dihydropteridine diphosphate and 4-aminobenzoate
Step 1 of 2: dihydropteroate synthase (EC 2.5.1.15). Genes: Acor_77360 (A0A5M3WH52)
  (7,8-dihydropterin-6-yl)methyl diphosphate + 4-aminobenzoate = 7,8-dihydropteroate + diphosphate [RHEA:19949]

Not placed at a step:
Other members. Genes: Acor_61630 (A0A5M3W4V7)
